Peptidoglycan recycling in Luteibacter rhizovicinus DSM 16549

Class: Cell wall biogenesis. Proteins placed by automatic annotation (unreviewed entries).

Member: anhydro-N-acetylmuramic acid kinase (EC 2.7.1.170). Genes: anmK (BJI69_08530, A0A0G9GY44)
  1,6-anhydro-N-acetyl-beta-muramate + ATP + H2O = N-acetyl-D-muramate 6-phosphate + ADP + H(+) [RHEA:24952]
Member: UDP-N-acetylmuramate L-alanyl-gamma-D-glutamyl-meso-2,6-diaminoheptanedioate ligase (EC 6.3.2.45). Genes: mpl (BJI69_10035, A0A0G9H0K3)
  UDP-N-acetyl-alpha-D-muramate + L-alanyl-gamma-D-glutamyl-meso-2,6-diaminopimelate + ATP = UDP-N-acetyl-alpha-D-muramoyl-L-alanyl-gamma-D-glutamyl-meso-2,6-diaminopimelate + ADP + phosphate + H(+) [RHEA:29563]
Other members. Genes: nagZ (BJI69_16200, A0A0G9HJN4)
